# Pentose phosphate pathway - Protaetiibacter intestinalis
KEGG pathway lyd00030
Organism: Protaetiibacter intestinalis (Prokaryotes > Bacteria > Actinomycetota > Protaetiibacter)
Genes are placed on KEGG's reference pathway by orthology. The organism may not use every step.
Class: Metabolism > Carbohydrate metabolism

Pentose phosphate pathway (Pentose phosphate cycle) (module M00004, complete in this genome):
1) beta-D-Glucose 6-phosphate => D-Glucono-1,5-lactone 6-phosphate. beta-D-Glucose 6-phosphate + NADP+ <=> D-Glucono-1,5-lactone 6-phosphate + NADPH + H+ (R02736, EC 1.1.1.363, 1.1.1.49). Catalysed by glucose-6-phosphate 1-dehydrogenase: D7I47_12855. Alternatively: beta-D-Glucose 6-phosphate + NAD+ <=> D-Glucono-1,5-lactone 6-phosphate + NADH + H+ (R10907, EC 1.1.1.363). Catalysed by glucose-6-phosphate 1-dehydrogenase: D7I47_12855.
2) D-Glucono-1,5-lactone 6-phosphate => 6-Phospho-D-gluconate. D-Glucono-1,5-lactone 6-phosphate + H2O <=> 6-Phospho-D-gluconate (R02035, EC 3.1.1.31). Catalysed by 6-phosphogluconolactonase: pgl (D7I47_12865); 6-phosphogluconolactonase: D7I47_12220.
3) 6-Phospho-D-gluconate => D-Ribulose 5-phosphate. 6-Phospho-D-gluconate + NADP+ <=> D-Ribulose 5-phosphate + CO2 + NADPH + H+ (R01528, EC 1.1.1.44). Catalysed by 6-phosphogluconate dehydrogenase: gnd (D7I47_05880), gndA (D7I47_09045). Alternatively: 6-Phospho-D-gluconate + NAD+ <=> D-Ribulose 5-phosphate + CO2 + NADH + H+ (R10221, EC 1.1.1.343). Catalysed by 6-phosphogluconate dehydrogenase: gnd, gndA.
4) D-Ribulose 5-phosphate <=> D-Xylulose 5-phosphate (R01529, EC 5.1.3.1). Catalysed by ribulose-phosphate 3-epimerase: rpe (D7I47_13060).
5) From the product of step 3: D-Ribulose 5-phosphate <=> D-Ribose 5-phosphate. D-Ribose 5-phosphate <=> D-Ribulose 5-phosphate (R01056, EC 5.3.1.6). Catalysed by ribose 5-phosphate isomerase B: D7I47_01385, D7I47_03135.
6) D-Ribose 5-phosphate + D-Xylulose 5-phosphate <=> Sedoheptulose 7-phosphate + D-Glyceraldehyde 3-phosphate. Sedoheptulose 7-phosphate + D-Glyceraldehyde 3-phosphate <=> D-Ribose 5-phosphate + D-Xylulose 5-phosphate (R01641, EC 2.2.1.1). Catalysed by transketolase: D7I47_12840.
7) Sedoheptulose 7-phosphate + D-Glyceraldehyde 3-phosphate <=> D-Erythrose 4-phosphate + D-Fructose 6-phosphate (R08575, EC 2.2.1.2). Catalysed by transaldolase: tal (D7I47_12845).
8) D-Erythrose 4-phosphate + D-Xylulose 5-phosphate <=> D-Fructose 6-phosphate + D-Glyceraldehyde 3-phosphate. D-Fructose 6-phosphate + D-Glyceraldehyde 3-phosphate <=> D-Erythrose 4-phosphate + D-Xylulose 5-phosphate (R01067, EC 2.2.1.1). Catalysed by transketolase: D7I47_12840.
9) D-Fructose 6-phosphate <=> alpha-D-Glucose 6-phosphate. alpha-D-Glucose 6-phosphate <=> D-Fructose 6-phosphate (R13199, EC 5.3.1.9). Catalysed by glucose-6-phosphate isomerase: D7I47_12850.
10) alpha-D-Glucose 6-phosphate <=> beta-D-Glucose 6-phosphate (R02739, EC 5.3.1.9). Catalysed by glucose-6-phosphate isomerase: D7I47_12850.

Formaldehyde assimilation, ribulose monophosphate pathway (module M00345, partly present):
1) D-Ribulose 5-phosphate + Formaldehyde <=> D-arabino-Hex-3-ulose 6-phosphate. Reaction R05338. No gene is listed for this step.
2) D-arabino-Hex-3-ulose 6-phosphate <=> D-Fructose 6-phosphate. Reaction R05339. No gene is listed for this step.
3) D-Fructose 6-phosphate => D-Fructose 1,6-bisphosphate. ATP + D-Fructose 6-phosphate <=> ADP + D-Fructose 1,6-bisphosphate (R00756, EC 2.7.1.11). Catalysed by ATP-dependent phosphofructokinase / diphosphate-dependent phosphofructokinase: D7I47_05575.
4) D-Fructose 1,6-bisphosphate <=> D-Glyceraldehyde 3-phosphate. D-Fructose 1,6-bisphosphate <=> Glycerone phosphate + D-Glyceraldehyde 3-phosphate (R01068, EC 4.1.2.13). Catalysed by fructose-bisphosphate aldolase, class II: D7I47_04765, D7I47_09435.

Further reactions:
- 2-Dehydro-3-deoxy-6-phospho-D-gluconate <=> D-Glyceraldehyde 3-phosphate + Pyruvate (R05605, EC 4.1.2.14). Catalysed by 2-dehydro-3-deoxyphosphogluconate aldolase / (4S)-4-hydroxy-2-oxoglutarate aldolase: eda (D7I47_09055).
- D-Ribose 5-phosphate <=> 5-Phospho-alpha-D-ribose 1-diphosphate. ATP + D-Ribose 5-phosphate <=> AMP + 5-Phospho-alpha-D-ribose 1-diphosphate (R01049, EC 2.7.6.1). Catalysed by ribose-phosphate pyrophosphokinase: D7I47_09020.
- 2-Dehydro-3-deoxy-D-gluconate => 2-Dehydro-3-deoxy-6-phospho-D-gluconate. ATP + 2-Dehydro-3-deoxy-D-gluconate <=> ADP + 2-Dehydro-3-deoxy-6-phospho-D-gluconate (R01541, EC 2.7.1.45). Catalysed by 2-dehydro-3-deoxygluconokinase: D7I47_09050.
- D-Fructose 6-phosphate <=> D-Fructose 1,6-bisphosphate. Diphosphate + D-Fructose 6-phosphate <=> Orthophosphate + D-Fructose 1,6-bisphosphate (R00764, EC 2.7.1.90). Catalysed by ATP-dependent phosphofructokinase / diphosphate-dependent phosphofructokinase: D7I47_05575.
- D-Fructose 1,6-bisphosphate => D-Fructose 6-phosphate. D-Fructose 1,6-bisphosphate + H2O <=> D-Fructose 6-phosphate + Orthophosphate (R00762, EC 3.1.3.11). Catalysed by fructose-1,6-bisphosphatase II: glpX (D7I47_03005).
- alpha-D-Glucose 6-phosphate <=> beta-D-Fructose 6-phosphate (R02740, EC 5.3.1.9). Catalysed by glucose-6-phosphate isomerase: D7I47_12850.
- D-Gluconic acid => 6-Phospho-D-gluconate. ATP + D-Gluconic acid <=> ADP + 6-Phospho-D-gluconate (R01737, EC 2.7.1.12). Catalysed by gluconokinase: D7I47_09100.
- D-Ribose <=> D-Ribose 5-phosphate. ATP + D-Ribose <=> ADP + D-Ribose 5-phosphate (R01051, EC 2.7.1.15). Catalysed by ribokinase: D7I47_04735, D7I47_07685.
- alpha-D-Ribose 1-phosphate <=> D-Ribose 5-phosphate (R01057, EC 5.4.2.2). Catalysed by phosphoglucomutase: D7I47_06780.
- 2-Deoxy-D-ribose 5-phosphate <=> D-Glyceraldehyde 3-phosphate. 2-Deoxy-D-ribose 5-phosphate <=> D-Glyceraldehyde 3-phosphate + Acetaldehyde (R01066, EC 4.1.2.4). Catalysed by deoxyribose-phosphate aldolase: deoC (D7I47_11825).
- Deoxyribose <=> 2-Deoxy-D-ribose 5-phosphate. 2-Deoxy-D-ribose 5-phosphate + ADP <=> Deoxyribose + ATP (R02750, EC 2.7.1.15). Catalysed by ribokinase: D7I47_04735, D7I47_07685.

Modules complete in this genome:
- Glucuronate degradation, glucuronate => pyruvate + glyceraldehyde-3P (M00061)
- Pentose phosphate pathway (Pentose phosphate cycle) (M00004)
- PRPP biosynthesis, ribose-5P => PRPP (M00005)
- Pentose phosphate pathway, oxidative phase, glucose-6P => ribulose-5P (M00006)
- Pentose phosphate pathway, non-oxidative phase, fructose-6P => ribose-5P (M00007)
